Glycine and Serine Metabolism in Geodermatophilus saharensis DSM 45423
Subsystem of EMBL GEMs Geodermatophilus saharensis DSM 45423, a genome-scale metabolic model of Geodermatophilus saharensis DSM 45423. It holds 10 reactions and 14 genes.
The model file names no subsystems; reactions are grouped by the subsystem or pathway that their identifiers have in BiGG, VMH, KEGG or MetaCyc, so a group may be only a fragment of its pathway.

1. D-serine dehydrogenase (DSERDHr)
   NADP+ + D-Serine <=> 2-Aminomalonate semialdehyde + H+ + NADPH  (cytosol)
   Genes: WP_089402025.1

2. L-serine dehydrogenase (LSERDHr), EC 1.1.1.276
   NADP+ + L-Serine <=> 2-Aminomalonate semialdehyde + H+ + NADPH  (cytosol)
   Genes: WP_089402025.1

3. Glycerate kinase (GLYCK2), EC 2.7.1.31
   ATP + (R)-Glycerate => D-Glycerate 2-phosphate + ADP + H+  (cytosol)
   Genes: WP_089403669.1

4. Phosphoglycerate dehydrogenase (PGCD), EC 1.1.1.95
   3-Phospho-D-glycerate + NAD+ => 3-Phosphohydroxypyruvate + H+ + NADH  (cytosol)
   Genes: WP_089402467.1 or WP_089403878.1

5. Phosphoserine transaminase (PSERT), EC 2.6.1.52
   3-Phosphohydroxypyruvate + L-Glutamate => 2-Oxoglutarate + O-Phospho-L-serine  (cytosol)
   Genes: WP_089405145.1

6. Phosphoserine phosphatase (L-serine) (PSP_L), EC 3.1.3.3
   H2O + O-Phospho-L-serine => Phosphate + L-Serine  (cytosol)
   Genes: WP_089402041.1 or WP_089406216.1

7. Glycine hydroxymethyltransferase, reversible (GHMT2r), EC 2.1.2.1
   L-Serine + 5,6,7,8-Tetrahydrofolate <=> Glycine + H2O + 5,10-Methylenetetrahydrofolate  (cytosol)
   Genes: WP_089403362.1 or WP_089405724.1

8. L-serine deaminase (SERD_L), EC 4.3.1.19
   L-Serine => Ammonium + Pyruvate  (cytosol)
   Genes: WP_089404456.1 or WP_089405717.1

9. Sarcosine oxidase (SARCOX), EC 1.5.3.1
   H2O + O2 + Sarcosine => Formaldehyde + Glycine + Hydrogen peroxide  (cytosol)
   Genes: WP_089403218.1

10. L-threonine dehydrogenase (THRD), EC 1.1.1.103
   NAD+ + L-Threonine => L-2-Amino-3-oxobutanoate + H+ + NADH  (cytosol)
   Genes: WP_089403181.1 or WP_089403264.1

Genes: WP_089402025.1, WP_089403362.1, WP_089405724.1, WP_089403669.1, WP_089402467.1, WP_089403878.1, WP_089405145.1, WP_089402041.1, WP_089406216.1, WP_089403218.1, WP_089404456.1, WP_089405717.1, WP_089403181.1, WP_089403264.1